Regulon: OMERI01G31300 targets
Species: Oryza meridionalis
Database: PlantRegMap
Method: promoter scan with the factor's binding motif, no further support

Genes with the motif in their promoter (197):
NCRNA_1081, NCRNA_1279, NCRNA_1923, NCRNA_458, NCRNA_482, NCRNA_549, NCRNA_747, NCRNA_787, NCRNA_788, NCRNA_86, OMERI01G02000, OMERI01G05620, OMERI01G05910, OMERI01G06220, OMERI01G10090, OMERI01G11420, OMERI01G12000, OMERI01G12720, OMERI01G14080, OMERI01G14910, OMERI01G21100, OMERI01G22580, OMERI01G23540, OMERI01G24400, OMERI01G24410,
OMERI01G27980, OMERI01G28660, OMERI01G30530, OMERI01G38870, OMERI01G40910, OMERI01G41710, OMERI02G03310, OMERI02G09050, OMERI02G12260, OMERI02G18620, OMERI02G18820, OMERI02G19760, OMERI02G21280, OMERI02G24510, OMERI02G27000, OMERI02G28060, OMERI02G28330, OMERI02G30260, OMERI02G31530, OMERI02G32370, OMERI02G33010, OMERI02G34910, OMERI02G35740, OMERI02G35750, OMERI03G01850,
OMERI03G02020, OMERI03G03620, OMERI03G08630, OMERI03G09670, OMERI03G11130, OMERI03G13700, OMERI03G14840, OMERI03G15110, OMERI03G17300, OMERI03G17380, OMERI03G19340, OMERI03G21550, OMERI03G21650, OMERI03G22770, OMERI03G23600, OMERI03G26890, OMERI03G27680, OMERI03G27850, OMERI03G29490, OMERI03G29960, OMERI03G30060, OMERI03G31760, OMERI03G36730, OMERI03G37550, OMERI03G37600,
OMERI04G03580, OMERI04G05720, OMERI04G06280, OMERI04G06440, OMERI04G06930, OMERI04G18300, OMERI04G18350, OMERI04G19110, OMERI04G20720, OMERI04G20730, OMERI04G20990, OMERI04G23040, OMERI04G23850, OMERI05G00710, OMERI05G01770, OMERI05G02600, OMERI05G03680, OMERI05G05180, OMERI05G05420, OMERI05G05860, OMERI05G05900, OMERI05G06030, OMERI05G10350, OMERI05G12330, OMERI05G16660,
OMERI05G19920, OMERI05G21050, OMERI05G21060, OMERI06G00640, OMERI06G01400, OMERI06G01670, OMERI06G02180, OMERI06G04320, OMERI06G04330, OMERI06G04640, OMERI06G04710, OMERI06G04770, OMERI06G04780, OMERI06G04810, OMERI06G04920, OMERI06G04980, OMERI06G05810, OMERI06G05880, OMERI06G06720, OMERI06G08440, OMERI06G10420, OMERI06G11370, OMERI06G15790, OMERI06G15890, OMERI06G16810,
OMERI06G18810, OMERI06G21970, OMERI06G22720, OMERI06G22760, OMERI06G23260, OMERI06G25930, OMERI06G27490, OMERI07G00540, OMERI07G00720, OMERI07G03880, OMERI07G06860, OMERI07G06940, OMERI07G10290, OMERI07G10400, OMERI07G14880, OMERI07G16040, OMERI07G17470, OMERI07G17780, OMERI07G19260, OMERI07G19270, OMERI07G20570, OMERI07G20700, OMERI07G20720, OMERI08G00030, OMERI08G03370,
OMERI08G03640, OMERI08G06470, OMERI08G10980, OMERI08G11650, OMERI08G12420, OMERI08G12550, OMERI08G12860, OMERI08G16940, OMERI08G17550, OMERI09G01090, OMERI09G01110, OMERI09G02480, OMERI09G02560, OMERI09G03850, OMERI09G08210, OMERI09G08380, OMERI09G10620, OMERI09G11960, OMERI09G12010, OMERI09G12680, OMERI09G13120, OMERI10G01430, OMERI10G02250, OMERI10G05830, OMERI10G06760,
OMERI10G09610, OMERI10G10740, OMERI10G11100, OMERI10G12240, OMERI10G12500, OMERI10G12850, OMERI10G14660, OMERI11G00690, OMERI11G06510, OMERI11G06830, OMERI11G09240, OMERI11G09790, OMERI11G12650, OMERI11G15760, OMERI11G16050, OMERI12G09100, OMERI12G09190, OMERI12G09760, OMERI12G09910, OMERI12G12470, OMERI12G12720, TRNA_7
